Organism: Desulfoscipio geothermicus DSM 3669. Proteins placed by automatic annotation (unreviewed entries).

Sub-pathway: L-methionine from S-methyl-5-thio-alpha-D-ribose 1-phosphate
Step 1 of 6: S-methyl-5-thioribose-1-phosphate isomerase (EC 5.3.1.23). Genes: mtnA (SAMN05660706_10671, A0A1I6D6T8)
  5-(methylsulfanyl)-alpha-D-ribose 1-phosphate = 5-(methylsulfanyl)-D-ribulose 1-phosphate [RHEA:19989]

Pathway: L-methionine biosynthesis via salvage pathway (amino-acid biosynthesis) in Desulfoscipio geothermicus DSM 3669.
